ADP-L-glycero-beta-D-manno-heptose biosynthesis in Inmirania thermothiophila

Class: Nucleotide-sugar biosynthesis. Proteins placed by automatic annotation (unreviewed entries).

Sub-pathway: ADP-L-glycero-beta-D-manno-heptose from D-glycero-beta-D-manno-heptose 7-phosphate
Step 3 of 4: D-glycero-beta-D-manno-heptose 1-phosphate adenylyltransferase (EC 2.7.7.70); D-glycero-beta-D-manno-heptose-7-phosphate kinase (EC 2.7.1.167). Genes: hldE (EDC57_2285, A0A3N1XSJ1)
  D-glycero-beta-D-manno-heptose 1-phosphate + ATP + H(+) = ADP-D-glycero-beta-D-manno-heptose + diphosphate [RHEA:27465]
  D-glycero-beta-D-manno-heptose 7-phosphate + ATP = D-glycero-beta-D-manno-heptose 1,7-bisphosphate + ADP + H(+) [RHEA:27473]
Step 4 of 4: ADP-glyceromanno-heptose 6-epimerase (EC 5.1.3.20). Genes: hldD (EDC57_2287, A0A3N1XSI8)
  ADP-D-glycero-beta-D-manno-heptose = ADP-L-glycero-beta-D-manno-heptose [RHEA:17577]
